Enterobactin biosynthesis in Pectobacterium parmentieri

Class: Siderophore biosynthesis. Proteins placed by automatic annotation (unreviewed entries).

Member. Genes: W5S_0575 (A0A0H3HXT7)
  apo-[aryl-carrier protein] + CoA = holo-[aryl-carrier protein] + adenosine 3',5'-bisphosphate + H(+) [RHEA:48404]
  apo-[peptidyl-carrier protein] + CoA = holo-[peptidyl-carrier protein] + adenosine 3',5'-bisphosphate + H(+) [RHEA:46228]
